# Selenocompound metabolism - Rhizobium bangladeshense
KEGG pathway rban00450
Organism: Rhizobium bangladeshense (Prokaryotes > Bacteria > Alphaproteobacteria > Rhizobium)
Genes are placed on KEGG's reference pathway by orthology. The organism may not use every step.
Only part of this genome's gene assignments is listed here.
Class: Metabolism > Metabolism of other amino acids

[Reactions]
* L-Selenocysteine => L-Alanine + Hydrogen selenide. L-Selenocysteine + Reduced acceptor <=> Hydrogen selenide + L-Alanine + Acceptor (R03599, EC 4.4.1.16). Catalysed by cysteine desulfurase / selenocysteine lyase: J2J98_11285, J2J98_26860.
* Selenate => Adenylyl selenate. ATP + Selenate <=> Diphosphate + Adenylyl selenate (R04929, EC 2.7.7.4). Catalysed by sulfate adenylyltransferase subunit 1: cysN (J2J98_05565); sulfate adenylyltransferase subunit 2: cysD (J2J98_05570).
* L-Selenocystathionine => Selenohomocysteine. L-Selenocystathionine + H2O <=> Selenohomocysteine + Ammonia + Pyruvate (R04941, EC 4.4.1.13). Catalysed by cysteine-S-conjugate beta-lyase: J2J98_09835.
* Selenohomocysteine => L-Selenomethionine. Selenohomocysteine + 5-Methyltetrahydropteroyltri-L-glutamate <=> L-Selenomethionine + Tetrahydropteroyltri-L-glutamate (R09365, EC 2.1.1.13). Catalysed by 5-methyltetrahydrofolate--homocysteine methyltransferase: metH (J2J98_14655).
* L-Selenomethionine => Methaneselenol. L-Selenomethionine + H2O <=> Methaneselenol + Ammonia + 2-Oxobutanoate (R04770, EC 4.4.1.11). Catalysed by methionine-gamma-lyase: J2J98_22145.
* L-Selenomethionine => Selenomethionyl-tRNA(Met). ATP + L-Selenomethionine + tRNA(Met) <=> AMP + Diphosphate + Selenomethionyl-tRNA(Met) (R04773, EC 6.1.1.10). Catalysed by methionyl-tRNA synthetase: J2J98_10745.
* Selenite => Hydrogen selenide. Hydrogen selenide + 3 NADP+ + 3 H2O <=> Selenite + 3 NADPH + 5 H+ (R03596, EC 1.8.1.9). Catalysed by thioredoxin reductase (NADPH): trxB (J2J98_15045), J2J98_17370.
* Methylselenic acid => Methaneselenol. 2 NADPH + 2 H+ + Methylselenic acid <=> 2 NADP+ + 2 H2O + Methaneselenol (R09372, EC 1.8.1.9). Catalysed by thioredoxin reductase (NADPH): trxB, J2J98_17370.
